A KEGG organism pathway
Organism: Actinomyces howellii (Prokaryotes > Bacteria > Actinomycetota > Actinomyces)
The steps and any description are KEGG's general ones. This genome's genes are matched to them by orthology.

[Reaction sequence 1 (genes listed for only part of it)]
1) D-Glucose 1-phosphate => ADP-glucose. ATP + D-Glucose 1-phosphate <=> Diphosphate + ADP-glucose (R00948, EC 2.7.7.27). Catalysed by glucose-1-phosphate adenylyltransferase: glgC (NCTC11636_00564).
2) ADP-glucose => Amylose. Reaction R02421. No gene is listed for this step.
3) Amylose <=> Starch (R02110, EC 2.4.1.18). Catalysed by 1,4-alpha-glucan branching enzyme: glgB (NCTC11636_02538).
4) Starch => Maltodextrin. Starch + n H2O <=> (n+1) Maltodextrin (R11261, EC 3.2.1.68). Catalysed by isoamylase: glgX_1 (NCTC11636_00257), iam (NCTC11636_01409), glgX_2 (NCTC11636_02543).
5) Maltodextrin <=> 1-alpha-D-[(1->4)-alpha-D-Glucosyl](n-1)-alpha-D-glucopyranoside (R01824, EC 5.4.99.15). Catalysed by (1->4)-alpha-D-glucan 1-alpha-D-glucosylmutase: treY (NCTC11636_00256).
6) 1-alpha-D-[(1->4)-alpha-D-Glucosyl](n-1)-alpha-D-glucopyranoside => alpha,alpha-Trehalose. 1-alpha-D-[(1->4)-alpha-D-Glucosyl](n-1)-alpha-D-glucopyranoside + H2O <=> alpha,alpha-Trehalose + Maltodextrin (R11256, EC 3.2.1.141). Catalysed by maltooligosyltrehalose trehalohydrolase: treZ (NCTC11636_00255).

[Reaction sequence 2]
1) Starch => D-Glucose 1-phosphate. Starch + Orthophosphate <=> Amylose + D-Glucose 1-phosphate (R02111, EC 2.4.1.1). Catalysed by glycogen phosphorylase: malP (NCTC11636_02536); 4-alpha-glucanotransferase: malQ (NCTC11636_00872).
2) D-Glucose 1-phosphate <=> D-Glucose 6-phosphate (R08639, EC 5.4.2.2). Catalysed by phosphoglucomutase: pgm (NCTC11636_01612).

[Further reactions]
  D-Glucose 1-phosphate => UDP-glucose. UTP + D-Glucose 1-phosphate <=> Diphosphate + UDP-glucose (R00289, EC 2.7.7.9). Catalysed by UTP--glucose-1-phosphate uridylyltransferase: NCTC11636_00430.
  D-Glucose => D-Glucose 6-phosphate. ATP + D-Glucose <=> ADP + D-Glucose 6-phosphate (R00299, EC 2.7.1.2). Catalysed by glucokinase: glcK_1 (NCTC11636_00136), glkA (NCTC11636_01984).
  D-Glucose + ADP-glucose => alpha,alpha-Trehalose. ADP-glucose + D-Glucose <=> alpha,alpha-Trehalose + ADP (R08946, EC 2.4.1.245). Catalysed by trehalose synthase: treT (NCTC11636_01420).
  D-Glucose + UDP-glucose => alpha,alpha-Trehalose. UDP-glucose + D-Glucose <=> alpha,alpha-Trehalose + UDP (R11306, EC 2.4.1.245). Catalysed by trehalose synthase: treT.
  D-Glucose 6-phosphate <=> D-Fructose 6-phosphate (R00771, EC 5.3.1.9). Catalysed by glucose-6-phosphate isomerase: pgi (NCTC11636_00403).
  alpha,alpha'-Trehalose 6-phosphate => D-Glucose + D-Glucose 6-phosphate. H2O + alpha,alpha'-Trehalose 6-phosphate <=> D-Glucose + D-Glucose 6-phosphate (R00837, EC 3.2.1.93). Catalysed by trehalose-6-phosphate hydrolase: treA (NCTC11636_00826).
  alpha,alpha-Trehalose => alpha,alpha'-Trehalose 6-phosphate. alpha,alpha-Trehalose + Protein N(pi)-phospho-L-histidine <=> alpha,alpha'-Trehalose 6-phosphate + Protein histidine (R02780, EC 2.7.1.201). Catalysed by sugar PTS system EIIA component: crr (NCTC11636_00871).
  D-Glucose 1-phosphate + ADP-glucose => alpha-Maltose 1-phosphate. ADP-glucose + D-Glucose 1-phosphate <=> ADP + alpha-Maltose 1-phosphate (R11530, EC 2.4.1.342). Catalysed by alpha-maltose-1-phosphate synthase: glgA (NCTC11636_00563).
  alpha-Maltose 1-phosphate => Amylose. alpha-Maltose 1-phosphate + Amylose(n) <=> Orthophosphate + Amylose(n+2) (R09994, EC 2.4.99.16). Catalysed by starch synthase (maltosyl-transferring): glgE1 (NCTC11636_02541).
  Cellobiose => D-Glucose. Cellobiose + H2O <=> 2 D-Glucose (R00306, EC 3.2.1.21). Catalysed by beta-glucosidase: bglB_1 (NCTC11636_01007), bglX (NCTC11636_01967), bglB_2 (NCTC11636_02273).
  6-Phospho-beta-D-glucosyl-(1,4)-D-glucose => D-Glucose 6-phosphate + D-Glucose. 6-Phospho-beta-D-glucosyl-(1,4)-D-glucose + H2O <=> D-Glucose + D-Glucose 6-phosphate (R00839, EC 3.2.1.86). Catalysed by 6-phospho-beta-glucosidase: bglH (NCTC11636_00151).
  Cellodextrin => Cellobiose + D-Glucose. Cellodextrin + (n-2) H2O <=> (n-2) D-Glucose + Cellobiose (R02887, EC 3.2.1.21). Catalysed by beta-glucosidase: bglB_1, bglX, bglB_2.
  Starch <=> Dextrin + Maltose (R02112, EC 3.2.1.1, 3.2.1.133). Catalysed by alpha-amylase: amyS (NCTC11636_01002); cyclomaltodextrinase / maltogenic alpha-amylase / neopullulanase: nplT (NCTC11636_02537); maltose alpha-D-glucosyltransferase / alpha-amylase: treS (NCTC11636_02540).
  Maltose => D-Glucose. Maltose + H2O <=> 2 D-Glucose (R00028, EC 3.2.1.20). Catalysed by alpha-glucosidase: NCTC11636_00606, apu (NCTC11636_00610), malL_1 (NCTC11636_01768).
  Maltose <=> alpha,alpha-Trehalose (R01557, EC 5.4.99.16). Catalysed by maltose alpha-D-glucosyltransferase / alpha-amylase: treS.
  Maltose => Maltose 6'-phosphate. Protein N(pi)-phospho-L-histidine + Maltose <=> Protein histidine + Maltose 6'-phosphate (R04111, EC 2.7.1.208). Catalysed by sugar PTS system EIIA component: crr.
  Maltose => D-Glucose + Amylose. Amylose + n D-Glucose <=> n Maltose (R05196, EC 2.4.1.25). Catalysed by 4-alpha-glucanotransferase: malQ.
  Maltose => alpha-Maltose 1-phosphate. ATP + Maltose <=> ADP + alpha-Maltose 1-phosphate (R09945, EC 2.7.1.175). Catalysed by maltokinase: pep2 (NCTC11636_02539).
  Dextrin => D-Glucose. Dextrin + H2O <=> D-Glucose + Dextrin (R01791, EC 3.2.1.10). Catalysed by oligo-1,6-glucosidase: malL_2 (NCTC11636_02513).
  Cyclomaltodextrin => Maltodextrin. Cyclomaltodextrin + H2O <=> Maltodextrin (R03122, EC 3.2.1.54). Catalysed by cyclomaltodextrinase / maltogenic alpha-amylase / neopullulanase: nplT.
  Maltodextrin => Maltose. Maltodextrin + H2O <=> Maltose (R11262, EC 3.2.1.1, 3.2.1.133). Catalysed by alpha-amylase: amyS; cyclomaltodextrinase / maltogenic alpha-amylase / neopullulanase: nplT; maltose alpha-D-glucosyltransferase / alpha-amylase: treS.
  Sucrose => D-Glucose + D-Fructose. Sucrose + H2O <=> D-Fructose + D-Glucose (R00801, EC 3.2.1.10, 3.2.1.20, 3.2.1.26). Catalysed by oligo-1,6-glucosidase: malL_2; alpha-glucosidase: NCTC11636_00606, apu, malL_1; beta-fructofuranosidase: scrB (NCTC11636_00376), sacC_1 (NCTC11636_00637).
  D-Fructose => D-Fructose 6-phosphate. ATP + D-Fructose <=> ADP + D-Fructose 6-phosphate (R00760, EC 2.7.1.4). Catalysed by fructokinase: iolC_2 (NCTC11636_02214).
  Sucrose => Sucrose 6-phosphate. Sucrose + Protein N(pi)-phospho-L-histidine <=> Sucrose 6-phosphate + Protein histidine (R00811, EC 2.7.1.211). Catalysed by sucrose PTS system EIIBCA or EIIBC component: bglF_2 (NCTC11636_00375).
  Sucrose 6-phosphate => D-Fructose + D-Glucose 6-phosphate. Sucrose 6-phosphate + H2O <=> D-Fructose + D-Glucose 6-phosphate (R03921, EC 3.2.1.26). Catalysed by beta-fructofuranosidase: scrB, sacC_1.
  Sucrose => D-Fructose + Amylose. Sucrose + Amylose <=> D-Fructose + Amylose (R01823, EC 2.4.1.4). Catalysed by amylosucrase: ams (NCTC11636_01763).
  Isomaltose => D-Glucose. Isomaltose + H2O <=> alpha-D-Glucose + D-Glucose (R01718, EC 3.2.1.10). Catalysed by oligo-1,6-glucosidase: malL_2.
  Sucrose => Levan + D-Glucose. D-Glucose + Levan <=> Sucrose + Levan (R05140, EC 2.4.1.10). Catalysed by levansucrase: lsdA (NCTC11636_00957).
  beta-D-Glucoside => D-Glucose. beta-D-Glucoside + H2O <=> D-Glucose + ROH (R03527, EC 3.2.1.21). Catalysed by beta-glucosidase: bglB_1, bglX, bglB_2.

This pathway is Starch and sucrose metabolism - Actinomyces howellii.
KEGG pathway ahw00500
Class: Metabolism > Carbohydrate metabolism
